L-phenylalanine biosynthesis in Dickeya poaceiphila

Class: Amino-acid biosynthesis. Proteins placed by automatic annotation (unreviewed entries).

Sub-pathway: phenylpyruvate from prephenate
Step 1 of 1: prephenate dehydratase (EC 4.2.1.51); chorismate mutase (EC 5.4.99.5). Genes: pheA (Dpoa569_0003075, A0A5B8HR62)
  prephenate + H(+) = 3-phenylpyruvate + CO2 + H2O [RHEA:21648]
  chorismate = prephenate [RHEA:13897]
